Organism: Ventosimonas gracilis. Proteins placed by automatic annotation (unreviewed entries).

Sub-pathway: GMP from XMP (L-Gln route)
Step 1 of 1: GMP synthase (glutamine-hydrolyzing) (EC 6.3.5.2). Genes: guaA (AXE65_04420, A0A139SQV8)
  XMP + L-glutamine + ATP + H2O = GMP + L-glutamate + AMP + diphosphate + 2 H(+) [RHEA:11680]

Pathway: GMP biosynthesis (purine metabolism) in Ventosimonas gracilis.
